Citrate cycle (TCA cycle) - Weissella sagaensis
KEGG pathway wsa00020
Organism: Weissella sagaensis (Prokaryotes > Bacteria > Bacilli > Weissella)
Projected from a reference pathway through KEGG orthologs, so not all of it need apply to this organism.
Only part of this genome's gene assignments is listed here.
Class: Metabolism > Carbohydrate metabolism

[Reactions]
- Enzyme N6-(dihydrolipoyl)lysine <=> Enzyme N6-(lipoyl)lysine. Enzyme N6-(dihydrolipoyl)lysine + NAD+ <=> Enzyme N6-(lipoyl)lysine + NADH + H+ (R07618, EC 1.8.1.4). Catalysed by dihydrolipoyl dehydrogenase: lpdA (AB9G37_02105).
